Dendrothele bispora CBS 962.96 v1 (Denbi1)
==========================================

Carbohydrate-active enzymes of this genome, by CAZy family (JGI protein ids).
Taxonomy ID: 1314807
Lineage: cellular organisms; Eukaryota; Opisthokonta; Fungi; Dikarya; Basidiomycota; Agaricomycotina; Agaricomycetes; Agaricomycetidae; Agaricales; Agaricales incertae sedis; Dendrothele; Dendrothele bispora
PMID: 30886374
Glycoside Hydrolases (GH) in 435 proteins; GlycosylTransferases (GT) in 123 proteins; Polysaccharide Lyases (PL) in 33 proteins; Carbohydrate Esterases (CE) in 56 proteins; Auxiliary Activitys (AA) in 242 proteins; Carbohydrate-Binding Modules (CBM) in 70 proteins

GH1 (5): 690783; 840333; 831151; 779924; 676057
GH2 (8): 868933; 828589; 778679; 786698; 708535; 859445; 830448; 713530
GH3 (23): 849389; 648698; 673515; 962636; 967406; 857504; 824850; 831501; 837705; 845395; 766151; 849390; 875335; 727318; 861448; 735340; 721769; 971991; 669480; 781168; 678537; 723203; 965625
GH5 (27): 752988; 703681; 579191; 173316; 760689; 773774; 761162; 819153; 146072; 387847; 649486; 784971; 865168; 824010; 121856; 841290; 974349; 968808; 815608; 779750; 933878; 717227; 660565; 863680; 847904; 974198; 661815
GH7 (6): 656119; 853252; 638800; 774281; 684237; 854130
GH7+CBM1 (3): 792917; 315610; 449018
GH9 (1): 959225
GH10 (9): 797597; 969526; 821130; 893926; 867479; 703325; 968214; 667245; 853579
GH10+CBM1 (1): 719999
GH11 (2): 678521; 915395
GH11+CBM1 (1): 972573
GH12 (3): 732575; 826049; 820356
GH13 (12): 800598; 49565; 642240; 970758; 405387; 800605; 862605; 722700; 733126; 862236; 333396; 772855
GH13+CBM20 (1): 655476
GH13+GH133 (1): 960710
GH13+GT5 (1): 844971
GH15 (3): 804371; 791749; 781153
GH15+CBM20 (2): 761215; 775189
GH16 (78): 689942; 812962; 856699; 647699; 850252; 658822; 513777; 962432; 766593; 969168; 798794; 824846; 973585; 41082; 849651; 383461; 705325; 823170; 786320; 786458; 654609; 715471; 783462; 758679; 673740; 779040; 965154; 811713; 471835; 648141; 799562; 655245; 661045; 775483; 874767; 803102; 970554; 966884; 793049; 974154; 558515; 660552; 900457; 856202; 828465; 802816; 850575; 798804; 810256; 795744; 795743; 678919; 793052; 701270; 807173; 802818; 824424; 571976; 585785; 774201; 865769; 969081; 875406; 972232; 931326; 876774; 576838; 677809; 972961; 810669; 925111; 795258; 654411; 921938; 842415; 860399; 836737; 959858
GH17 (4): 814761; 653427; 815502; 647116
GH18 (25): 865679; 869009; 863313; 723642; 814747; 679023; 871510; 782824; 692487; 811427; 938607; 763922; 876898; 165634; 966937; 785565; 843135; 774042; 730282; 698604; 803373; 855550; 965391; 821996; 641723
GH18+CBM5 (2): 852412; 720591
GH18+CBM5+CBM5 (1): 44231
GH20 (3): 784406; 777239; 712671
GH23 (1): 755958
GH25 (3): 821302; 876157; 928337
GH27 (10): 796731; 971887; 676282; 762547; 876613; 728502; 687693; 774545; 55598; 155672
GH27+CBMnc (1): 778211
GH28 (13): 822410; 735309; 886034; 851794; 827100; 829954; 745941; 716731; 827644; 409523; 663170; 714404; 827073
GH29 (2): 159226; 961814
GH30 (6): 779862; 270372; 490409; 973553; 782493; 826822
GH31 (13): 820279; 528099; 777589; 828477; 780068; 825759; 721010; 885246; 967919; 965039; 907275; 834708; 712639
GH32 (2): 695603; 722539
GH35 (6): 686485; 749101; 767510; 680963; 767816; 852780
GH37 (2): 870540; 855300
GH38 (1): 971136
GH39 (2): 873325; 965590
GH43 (8): 843343; 649517; 494794; 494871; 879470; 161021; 516611; 901152
GH43+CBM1 (1): 861550
GH43+CBM35 (2): 830562; 831660
GH43+CBM91 (4): 796089; 262394; 783472; 720469
GH45 (3): 830950; 963139; 686521
GH47 (10): 868463; 862162; 654339; 780448; 959176; 736872; 963920; 860481; 766007; 759201
GH51 (22): 488560; 312136; 800282; 794776; 671718; 794582; 930373; 658639; 803443; 856223; 761233; 803441; 880074; 972210; 780452; 824679; 872151; 930390; 705642; 829752; 807410; 671722
GH51+CBM1 (1): 856207
GH53 (1): 774268
GH54 (1): 967011
GH55 (3): 642333; 644464; 642596
GH63 (1): 777032
GH71 (6): 829459; 837535; 855284; 898411; 745710; 960664
GH72+CBM43 (1): 969488
GH74+CBM1 (2): 844831; 724195
GH75 (4): 721023; 753198; 724833; 724822
GH76 (1): 816643
GH78 (3): 648026; 733290; 969158
GH79 (11): 777027; 748884; 379976; 929295; 748192; 818583; 817806; 879050; 757342; 860036; 379969
GH85 (10): 867947; 845460; 922007; 970165; 974435; 527945; 560011; 973167; 804846; 809465
GH88 (1): 772321
GH92 (5): 964527; 86276; 711538; 965624; 764443
GH95 (2): 849325; 781254
GH105 (5): 712228; 61999; 686197; 849600; 708751
GH115 (2): 747803; 835829
GH125 (1): 292465
GH128 (12): 774970; 861858; 240184; 868898; 665355; 890370; 685046; 684828; 763875; 668945; 843102; 784533
GH131+CBM1 (1): 750788
GH135 (1): 878655
GH152 (4): 762098; 832299; 764675; 828013
GH154 (1): 971020
GH195 (1): 750477
GHnc (10): 869944; 644795; 751037; 745137; 743134; 876161; 798729; 806507; 828762; 648061
GT1 (26): 687666; 967849; 972495; 775910; 964950; 683608; 831875; 967848; 884246; 963415; 665986; 875155; 751155; 377024; 718971; 823847; 743130; 826492; 820583; 783809; 830554; 376977; 758295; 377186; 971190; 405864
GT2 (17): 866872; 727801; 641665; 820493; 719384; 830607; 773222; 867034; 671207; 701984; 848880; 965574; 775520; 856331; 967353; 708530; 373679
GT3 (1): 856538
GT4 (4): 960874; 758358; 828923; 773760
GT8 (13): 700746; 775833; 836297; 782592; 847971; 900510; 746101; 835312; 164298; 648766; 648684; 846537; 719791
GT15 (9): 968830; 778496; 783934; 757135; 817154; 841144; 783754; 674664; 815123
GT17 (1): 970879
GT20 (6): 465544; 962884; 699875; 775077; 808683; 648778
GT21 (1): 960801
GT22 (4): 748028; 960579; 815344; 686820
GT24 (1): 961768
GT31 (1): 742169
GT32 (1): 959002
GT33 (1): 781064
GT35 (1): 968991
GT39 (5): 632987; 912054; 722315; 769620; 830645
GT48 (3): 969622; 968341; 969033
GT49 (1): 926530
GT50 (1): 743178
GT57 (5): 686676; 740942; 638956; 820159; 731058
GT58 (1): 850187
GT59 (1): 759007
GT66 (2): 864532; 775039
GT69 (1): 680009
GT76 (2): 963600; 750408
GT90 (4): 818824; 964863; 784854; 871552
GTnc (9): 745439; 970456; 776315; 656838; 680030; 433198; 652993; 655221; 691190
PL1 (6): 868703; 822750; 731604; 761420; 175175; 960088
PL3 (6): 962037; 469646; 244847; 822700; 858584; 725837
PL4 (5): 667184; 810656; 657508; 812768; 830241
PL8 (1): 850456
PL14 (8): 557426; 598375; 820605; 780267; 216899; 710665; 783350; 713509
PL26 (2): 763019; 912248
PL35 (3): 708964; 744215; 825197
PL38 (1): 673476
PL42 (1): 773806
CE1 (4): 81407; 858127; 746823; 850856
CE4 (14): 641341; 789785; 725986; 805545; 722032; 817021; 390528; 652929; 674953; 652959; 828132; 868835; 507538; 824809
CE4+CBM50+CBM50+CBM50 (1): 771730
CE4+CBM50+CBM50+CBM50+CBM50+CBM50 (1): 847038
CE5 (10): 648603; 814744; 662859; 740057; 712380; 890342; 874131; 974060; 625306; 771728
CE8 (4): 821223; 972572; 733857; 672419
CE9 (1): 833383
CE12 (3): 332591; 260268; 847941
CE16 (9): 857650; 752380; 806104; 714996; 823579; 775405; 832184; 829659; 966599
CEnc (5): 869531; 761949; 730891; 750781; 831354
AA1 (48): 902877; 841713; 902236; 711282; 706640; 672475; 657821; 816968; 821924; 795318; 657438; 818067; 219499; 817189; 36937; 744948; 702088; 873907; 767441; 973001; 819447; 921693; 753951; 969561; 781764; 767461; 780802; 669017; 866476; 831303; 965932; 839329; 819608; 774564; 812923; 842569; 876727; 964389; 828724; 972432; 875414; 876214; 851728; 968259; 307020; 650087; 961103; 968971
AA2 (14): 962855; 711025; 827390; 780063; 854868; 754460; 964090; 862024; 853256; 843801; 789222; 668614; 770087; 778440
AA3 (101): 845949; 719017; 874785; 870561; 873247; 725900; 791608; 918141; 927189; 784636; 939556; 762576; 960610; 784601; 907151; 925967; 874154; 929694; 892083; 828930; 891161; 711049; 807506; 786586; 962162; 767111; 788889; 765724; 964333; 865153; 784417; 676804; 758938; 725162; 936206; 782456; 862827; 859009; 974453; 160422; 801067; 796077; 229406; 806645; 864126; 760574; 905656; 973580; 969026; 879085; 973963; 968964; 447898; 879515; 742268; 687394; 681465; 721496; 805604; 673243; 760158; 759468; 938689; 791116; 919293; 838252; 681480; 817008; 678982; 817241; 863014; 798942; 896170; 820729; 784303; 725110; 856852; 793580; 791142; 790982; 964431; 942407; 838453; 558380; 727833; 825538; 929258; 734585; 797103; 858184; 933240; 943089; 766335; 814408; 871847; 681772; 772819; 799534; 687551; 685021; 963640
AA5 (41): 863038; 210606; 764764; 806657; 858378; 832203; 860455; 720417; 702963; 971328; 692205; 817163; 673232; 971124; 731543; 820002; 800864; 839025; 233986; 701835; 863878; 711766; 837442; 965899; 845623; 816903; 673233; 819571; 673254; 803931; 683195; 839024; 806814; 687429; 860814; 966254; 831942; 662750; 684472; 840774; 672073
AA6 (4): 645522; 778282; 773347; 726757
AA7 (1): 826861
AA8+AA3 (1): 838037
AA9 (19): 838739; 974791; 822593; 840599; 668588; 673635; 804699; 872541; 962872; 783609; 787429; 817001; 785850; 818945; 822591; 858695; 846600; 867750; 919078
AA9+CBM1 (4): 936893; 835269; 826795; 747464
AA12 (1): 780277
AA14 (6): 784205; 672441; 678788; 378376; 667205; 729485
AA16 (1): 434217
CBM1 (3): 337951; 836295; 749004
CBM1+CE1 (1): 826862
CBM1+CE15 (1): 368841
CBM1+CE16 (2): 662833; 721189
CBM1+GH10 (3): 938600; 651950; 805679
CBM1+GH27 (1): 755791
CBM1+GH5 (2): 959949; 669901
CBM1+GH6 (2): 833142; 847610
CBM12 (1): 743402
CBM13 (5): 784509; 663720; 707453; 965794; 778372
CBM21 (1): 97030
CBM48 (2): 526411; 773855
CBM48+GH13 (1): 708035
CBM50 (4): 763663; 841034; 858211; 778071
CBM50+CBM50 (4): 724078; 973309; 784490; 966527
CBM67+CBM67 (6): 723510; 836959; 963665; 963675; 755598; 836954
CBMnc (1): 783192